L-phenylalanine degradation in Hymenobacter elongatus

Class: Amino-acid degradation. Proteins placed by automatic annotation (unreviewed entries).

Other members. Genes: fahA (E5J99_00175, A0A4Z0PRS2)
